(R)-pantothenate biosynthesis in Phytoactinopolyspora halophila

Class: Cofactor biosynthesis. Proteins placed by automatic annotation (unreviewed entries).

Sub-pathway: (R)-pantoate from 3-methyl-2-oxobutanoate
Step 1 of 2: 3-methyl-2-oxobutanoate hydroxymethyltransferase (EC 2.1.2.11). Genes: panB (DPM12_21095, A0A329QAW4)
  (6R)-5,10-methylene-5,6,7,8-tetrahydrofolate + 3-methyl-2-oxobutanoate + H2O = 2-dehydropantoate + (6S)-5,6,7,8-tetrahydrofolate [RHEA:11824]

Sub-pathway: beta-alanine from L-aspartate
Step 1 of 1: aspartate 1-decarboxylase (EC 4.1.1.11). Genes: panD (DPM12_04245, A0A329R0P1)
  L-aspartate + H(+) = beta-alanine + CO2 [RHEA:19497]

Sub-pathway: (R)-pantothenate from (R)-pantoate and beta-alanine
Step 1 of 1: pantoate--beta-alanine ligase (AMP-forming) (EC 6.3.2.1). Genes: panC (DPM12_04210, A0A329R0C4)
  (R)-pantoate + beta-alanine + ATP = (R)-pantothenate + AMP + diphosphate + H(+) [RHEA:10912]
